# Multi-process regulation > SnRK1-kinase regulatory system > SnRK1 protein kinase complex > catalytic subunit alpha

Organism: Lupinus albus
Source: MapMan bin assignment (PLAZA 5.0)

Genes assigned to this bin (3):
- Lalb_Chr02g0159141
- Lalb_Chr21g0318551
- Lalb_Chr06g0175161

Identifier: 27.3.1.1
Parent bin: Multi-process regulation > SnRK1-kinase regulatory system > SnRK1 protein kinase complex
